Protein neddylation in Oryctolagus cuniculus

Class: Protein modification. Proteins placed by automatic annotation (unreviewed entries).

Other members. Genes: NAE1 (G1SDK8), UBA3 (G1SUM3)
